Methionine biosynthesis in Lawsonella clevelandensis X1698

Genome GCF_001281505.1 (Actinomycetota); 5 of 10 orthologous groups present.

- ThrA, Homoserine dehydrogenase (COG0460; EC 1.1.1.3): AL705_RS01635 (WP_053961529.1, 453 aa)
  (1) L-homoserine + NAD(+) = L-aspartate 4-semialdehyde + NADH + H(+). (2) L-homoserine + NADP(+) = L-aspartate 4-semialdehyde + NADPH + H(+)
- MET2, Homoserine O-acetyltransferase (COG2021; EC 2.3.1.31): AL705_RS06220 (WP_063665778.1, 383 aa)
  L-homoserine + acetyl-CoA = O-acetyl-L-homoserine + CoA
- MET17, O-acetylhomoserine sulfhydrylase (COG2873; EC 2.5.1.49): AL705_RS06225 (WP_053962276.1, 443 aa), AL705_RS06230 (WP_053962277.1, 440 aa)
  O-acetyl-L-homoserine + methanethiol = L-methionine + acetate + H(+)
- MetE, Methionine synthase II (cobalamin-independent) (COG0620; EC 2.1.1.14): AL705_RS01705 (WP_053961539.1, 771 aa)
  5-methyltetrahydropteroyltri-L-glutamate + L-homocysteine = tetrahydropteroyltri-L-glutamate + L-methionine
- MetK, S-adenosylmethionine synthetase (COG0192; EC 2.5.1.6): AL705_RS00380 (WP_053962612.1, 405 aa)
  L-methionine + ATP + H2O = S-adenosyl-L-methionine + phosphate + diphosphate
Not found in this genome: MetA (COG1897), MetC (COG0626), MetH1 (COG0646), MetH2 (COG1410), MetK2 (COG1812)
